One subsystem of AGORA2 Yersinia bercovieri ATCC 43970, a genome-scale metabolic model of Yersinia bercovieri ATCC 43970, version 2.01: 15 reactions and 17 genes.

1. arabinose-5-phosphate isomerase, EC 5.3.1.13
   D-ribulose 5-phosphate(2-) ⇌ D-Arabinose 5-phosphate  (cytosol)
   Genes: g.1013.peg.1096

2. L-arabinose isomerase, EC 5.3.1.4
   L-arabinose ⇌ L-Ribulose  (cytosol)
   Genes: g.1013.peg.2252 or (g.1013.peg.3559 or g.1013.peg.2270)

3. D ribose aldose ketose isomerase
   D-ribose ⇌ D-ribulose  (cytosol)
   Genes: g.1013.peg.3052

4. glucuronate isomerase (D-glucuronate), EC 5.3.1.12
   D-glucuronate ⇌ D-Fructuronate  (cytosol)
   Genes: g.1013.peg.1782

5. Mannonate oxidoreductase, EC 1.1.1.57
   D-Mannonate + Nicotinamide adenine dinucleotide ⇌ D-Fructuronate + proton + Nicotinamide adenine dinucleotide - reduced  (cytosol)
   Genes: g.1013.peg.170

6. glucuronate isomerase (D-galacturonate), EC 5.3.1.12
   D-Galacturonate ⇌ D-Tagaturonate  (cytosol)
   Genes: g.1013.peg.1782

7. tagaturonate reductase, EC 1.1.1.58
   D-Altronate + Nicotinamide adenine dinucleotide ⇌ proton + Nicotinamide adenine dinucleotide - reduced + D-Tagaturonate  (cytosol)
   Genes: g.1013.peg.1150

8. lacaldehyde reductase (R-propane-1,2-diol forming), EC 1.1.1.77
   proton + (R)-lactaldehyde + Nicotinamide adenine dinucleotide - reduced ⇌ (R)-propane-1,2-diol + Nicotinamide adenine dinucleotide  (cytosol)
   Genes: g.1013.peg.72

9. Lacaldehyde reductase (R-propane-1,2-diol forming), NADPH, EC 1.1.1.21
   proton + (R)-lactaldehyde + Nicotinamide adenine dinucleotide phosphate - reduced ⇌ (R)-propane-1,2-diol + Nicotinamide adenine dinucleotide phosphate  (cytosol)
   Genes: g.1013.peg.3145

10. D-mannonate hydrolyase, EC 4.2.1.8
   D-Mannonate → 2-Dehydro-3-deoxy-D-gluconate + Water  (cytosol)
   Genes: g.1013.peg.809

11. ATP:D-ribulose-5-phosphate 1-phosphotransferase, EC 2.7.1.19
   ATP + D-ribulose 5-phosphate(2-) ⇌ ADP + proton + D-Ribulose 1,5-bisphosphate  (cytosol)
   Genes: g.1013.peg.3400

12. L-ribulose-5-phosphate 3-epimerase, EC 5.1.3.22, 5.-.-.-
   L-Ribulose 5-phosphate ⇌ L-Xylulose 5-phosphate  (cytosol)
   Genes: 349968.5.634_38.peg

13. L-ribulose-phosphate 4-epimerase, EC 5.1.3.4
   L-Ribulose 5-phosphate ⇌ D-xylulose 5-phosphate(2-)  (cytosol)
   Genes: g.1013.peg.2725

14. UDPglucoseNAD+ oxidoreductase, EC 1.1.1.22
   Water + 2 Nicotinamide adenine dinucleotide + UDPglucose ⇌ 3 proton + 2 Nicotinamide adenine dinucleotide - reduced + UDP-D-glucuronate  (cytosol)
   Genes: g.1013.peg.2554

15. xylose isomerase, EC 5.3.1.5
   aldehydo-D-xylose ⇌ D-xylulose  (cytosol)
   Genes: g.1013.peg.609 or g.1013.peg.1515

Genes: g.1013.peg.1096, g.1013.peg.2252, g.1013.peg.3559, g.1013.peg.2270, g.1013.peg.3052, g.1013.peg.1782, g.1013.peg.72, g.1013.peg.3145, g.1013.peg.170, g.1013.peg.809, g.1013.peg.3400, 349968.5.634_38.peg, g.1013.peg.2725, g.1013.peg.1150, g.1013.peg.2554, g.1013.peg.609, g.1013.peg.1515

Subsystem: Pentose and glucuronate interconversions